# Carbon fixation in photosynthetic organisms - Cellulomonas xiejunii
KEGG pathway cxie00710
Organism: Cellulomonas xiejunii (Prokaryotes > Bacteria > Actinomycetota > Cellulomonas)
Genes are placed on KEGG's reference pathway by orthology. The organism may not use every step.
Class: Metabolism > Energy metabolism

CAM (Crassulacean acid metabolism), dark (module M00168, complete in this genome):
(1) Phosphoenolpyruvate + CO2 => Oxaloacetate. Orthophosphate + Oxaloacetate <=> H2O + Phosphoenolpyruvate + CO2 (R00345, EC 4.1.1.31). Catalysed by phosphoenolpyruvate carboxylase: NP048_11415.
(2) Oxaloacetate => (S)-Malate. (S)-Malate + NAD+ <=> Oxaloacetate + NADH + H+ (R00342, EC 1.1.1.37). Catalysed by malate dehydrogenase: NP048_12740.

Reductive pentose phosphate cycle (Calvin cycle) (module M00165, partly present):
(1) CO2 + D-Ribulose 1,5-bisphosphate => 3-Phospho-D-glycerate. Reaction R00024. No gene is listed for this step.
(2) 3-Phospho-D-glycerate => 3-Phospho-D-glyceroyl phosphate. ATP + 3-Phospho-D-glycerate <=> ADP + 3-Phospho-D-glyceroyl phosphate (R01512, EC 2.7.2.3). Catalysed by phosphoglycerate kinase: NP048_09865.
(3) 3-Phospho-D-glyceroyl phosphate => D-Glyceraldehyde 3-phosphate. D-Glyceraldehyde 3-phosphate + Orthophosphate + NAD+ <=> 3-Phospho-D-glyceroyl phosphate + NADH + H+ (R01061, EC 1.2.1.12). Catalysed by glyceraldehyde 3-phosphate dehydrogenase (phosphorylating): gap (NP048_09870).
(4) D-Glyceraldehyde 3-phosphate <=> Glycerone phosphate (R01015, EC 5.3.1.1). Catalysed by triosephosphate isomerase (TIM): tpiA (NP048_09860).
(5) D-Glyceraldehyde 3-phosphate + Glycerone phosphate => D-Fructose 1,6-bisphosphate. D-Fructose 1,6-bisphosphate <=> Glycerone phosphate + D-Glyceraldehyde 3-phosphate (R01068, EC 4.1.2.13). Catalysed by fructose-bisphosphate aldolase, class II: fbaA (NP048_15195).
(6) D-Fructose 1,6-bisphosphate => D-Fructose 6-phosphate. Reaction R00762. No gene is listed for this step.
(7) D-Fructose 6-phosphate + D-Glyceraldehyde 3-phosphate <=> D-Erythrose 4-phosphate + D-Xylulose 5-phosphate (R01067, EC 2.2.1.1). Catalysed by transketolase: tkt (NP048_09820).
(8) D-Erythrose 4-phosphate + Glycerone phosphate => Sedoheptulose 1,7-bisphosphate. Sedoheptulose 1,7-bisphosphate <=> Glycerone phosphate + D-Erythrose 4-phosphate (R01829, EC 4.1.2.13). Catalysed by fructose-bisphosphate aldolase, class II: fbaA.
(9) From the product of step 7: D-Erythrose 4-phosphate + D-Fructose 6-phosphate => Sedoheptulose 7-phosphate + D-Glyceraldehyde 3-phosphate. Sedoheptulose 7-phosphate + D-Glyceraldehyde 3-phosphate <=> D-Erythrose 4-phosphate + D-Fructose 6-phosphate (R08575, EC 2.2.1.2). Catalysed by transaldolase: tal (NP048_09825).
(10) From the product of step 8: Sedoheptulose 1,7-bisphosphate => Sedoheptulose 7-phosphate. Reaction R01845. No gene is listed for this step.
(11) Sedoheptulose 7-phosphate + D-Glyceraldehyde 3-phosphate <=> D-Ribose 5-phosphate + D-Xylulose 5-phosphate (R01641, EC 2.2.1.1). Catalysed by transketolase: tkt.
(12) D-Ribose 5-phosphate <=> D-Ribulose 5-phosphate (R01056, EC 5.3.1.6). Catalysed by ribose 5-phosphate isomerase B: NP048_01080, NP048_06850.
(13) From the product of step 11: D-Xylulose 5-phosphate => D-Ribulose 5-phosphate. D-Ribulose 5-phosphate <=> D-Xylulose 5-phosphate (R01529, EC 5.1.3.1). Catalysed by ribulose-phosphate 3-epimerase: rpe (NP048_09405).
(14) D-Ribulose 5-phosphate => D-Ribulose 1,5-bisphosphate. Reaction R01523. No gene is listed for this step.

Further reactions:
Pyruvate => Phosphoenolpyruvate. ATP + Pyruvate + Orthophosphate <=> AMP + Phosphoenolpyruvate + Diphosphate (R00206, EC 2.7.9.1). Catalysed by pyruvate, orthophosphate dikinase: ppdK (NP048_11220).

Modules complete in this genome:
CAM (Crassulacean acid metabolism), dark (M00168)
